A KEGG organism pathway
Organism: Amycolatopsis nalaikhensis (Prokaryotes > Bacteria > Actinomycetota > Amycolatopsis)
Projected from a reference pathway through KEGG orthologs, so not all of it need apply to this organism.
Only part of this genome's gene assignments is listed here.

## Reaction sequence 1
1) Octanoyl-[acp] => [Lipoyl-carrier protein E2]-N6-octanoyl-L-lysine. Octanoyl-[acp] + Lipoyl-carrier protein E2 <=> [Lipoyl-carrier protein E2]-N6-octanoyl-L-lysine + Acyl-carrier protein (R12427, EC 2.3.1.181). Catalysed by lipoyl(octanoyl) transferase: lipB (QP939_51685).
2) [Lipoyl-carrier protein E2]-N6-octanoyl-L-lysine => Enzyme N6-(dihydrolipoyl)lysine. [Lipoyl-carrier protein E2]-N6-octanoyl-L-lysine + [Fe-S] cluster scaffold protein carrying a [4Fe-4S]2+ cluster + 2 S-Adenosyl-L-methionine + 2 Reduced [2Fe-2S] ferredoxin + 8 H+ <=> Enzyme N6-(dihydrolipoyl)lysine + [Fe-S] cluster scaffold protein + 2 Hydrogen sulfide + 4 Fe2+ + 2 L-Methionine + 2 5'-Deoxyadenosine + 2 Oxidized [2Fe-2S] ferredoxin (R12423, EC 2.8.1.8). Catalysed by lipoyl synthase: lipA (QP939_01810), lipA (QP939_51710).
3) From the substrate of step 1: Octanoyl-[acp] => [Glycine cleavage system H]-N6-octanoyl-L-lysine. Octanoyl-[acp] + Glycine cleavage system H <=> [Glycine cleavage system H]-N6-octanoyl-L-lysine + Acyl-carrier protein (R12428, EC 2.3.1.181). Catalysed by lipoyl(octanoyl) transferase: lipB.
4) [Glycine cleavage system H]-N6-octanoyl-L-lysine => Dihydrolipoylprotein. [Glycine cleavage system H]-N6-octanoyl-L-lysine + [Fe-S] cluster scaffold protein carrying a [4Fe-4S]2+ cluster + 2 S-Adenosyl-L-methionine + 2 Reduced [2Fe-2S] ferredoxin + 8 H+ <=> Dihydrolipoylprotein + [Fe-S] cluster scaffold protein + 2 Hydrogen sulfide + 4 Fe2+ + 2 L-Methionine + 2 5'-Deoxyadenosine + 2 Oxidized [2Fe-2S] ferredoxin (R12424, EC 2.8.1.8). Catalysed by lipoyl synthase: lipA.

## Reaction sequence 2 (genes listed for only part of it)
1) Glycine + Lipoylprotein <=> [Protein]-S8-aminomethyldihydrolipoyllysine + CO2 (R03425, EC 1.4.4.2). Catalysed by glycine cleavage system P protein (glycine dehydrogenase): gcvP (QP939_01830).
2) [Protein]-S8-aminomethyldihydrolipoyllysine + Tetrahydrofolate <=> Dihydrolipoylprotein + 5,10-Methylenetetrahydrofolate + Ammonia. Reaction R04125.
3) Dihydrolipoylprotein <=> Lipoylprotein. Dihydrolipoylprotein + NAD+ <=> Lipoylprotein + NADH + H+ (R03815, EC 1.8.1.4). Catalysed by dihydrolipoyl dehydrogenase: lpdA (QP939_27415), lpdA (QP939_51665).
4) From the substrate of step 2: Glycine + Tetrahydrofolate => Ammonia + 5,10-Methylenetetrahydrofolate. Glycine + Tetrahydrofolate + NAD+ <=> 5,10-Methylenetetrahydrofolate + Ammonia + CO2 + NADH + H+ (R01221, EC 1.4.1.27). Catalysed by glycine cleavage system P protein (glycine dehydrogenase): gcvP; dihydrolipoyl dehydrogenase: lpdA; glycine cleavage system H protein: gcvH (QP939_01820), gcvH (QP939_38965).

## Further reactions
- Pyruvate + Thiamin diphosphate => 2-(alpha-Hydroxyethyl)thiamine diphosphate. Pyruvate + Thiamin diphosphate <=> 2-(alpha-Hydroxyethyl)thiamine diphosphate + CO2 (R00014, EC 1.2.4.1). Catalysed by pyruvate dehydrogenase E1 component: QP939_00880.
- 2-(alpha-Hydroxyethyl)thiamine diphosphate + Enzyme N6-(lipoyl)lysine <=> [Dihydrolipoyllysine-residue acetyltransferase] S-acetyldihydrolipoyllysine + Thiamin diphosphate (R03270, EC 1.2.4.1). Catalysed by pyruvate dehydrogenase E1 component: QP939_00880.
- Enzyme N6-(dihydrolipoyl)lysine <=> Enzyme N6-(lipoyl)lysine. Enzyme N6-(dihydrolipoyl)lysine + NAD+ <=> Enzyme N6-(lipoyl)lysine + NADH + H+ (R07618, EC 1.8.1.4). Catalysed by dihydrolipoyl dehydrogenase: lpdA.
- Links Enzyme N6-(dihydrolipoyl)lysine + 2-Methylpropanoyl-CoA and [Dihydrolipoyllysine-residue (2-methylpropanoyl)transferase] S-(2-methylpropanoyl)dihydrolipoyllysine. 2-Methylpropanoyl-CoA + Enzyme N6-(dihydrolipoyl)lysine <=> CoA + [Dihydrolipoyllysine-residue (2-methylpropanoyl)transferase] S-(2-methylpropanoyl)dihydrolipoyllysine (R02662, EC 2.3.1.168). Catalysed by 2-oxoisovalerate dehydrogenase E2 component (dihydrolipoyl transacylase): QP939_25055.
- Links Enzyme N6-(dihydrolipoyl)lysine + (S)-2-Methylbutanoyl-CoA and [Dihydrolipoyllysine-residue (2-methylpropanoyl)transferase] S-(2-methylbutanoyl)dihydrolipoyllysine. (S)-2-Methylbutanoyl-CoA + Enzyme N6-(dihydrolipoyl)lysine <=> CoA + [Dihydrolipoyllysine-residue (2-methylpropanoyl)transferase] S-(2-methylbutanoyl)dihydrolipoyllysine (R03174, EC 2.3.1.168). Catalysed by 2-oxoisovalerate dehydrogenase E2 component (dihydrolipoyl transacylase): QP939_25055.
- Links Enzyme N6-(dihydrolipoyl)lysine + 3-Methylbutanoyl-CoA and [Dihydrolipoyllysine-residue (2-methylpropanoyl)transferase] S-(3-methylbutanoyl)dihydrolipoyllysine. 3-Methylbutanoyl-CoA + Enzyme N6-(dihydrolipoyl)lysine <=> CoA + [Dihydrolipoyllysine-residue (2-methylpropanoyl)transferase] S-(3-methylbutanoyl)dihydrolipoyllysine (R04097, EC 2.3.1.168). Catalysed by 2-oxoisovalerate dehydrogenase E2 component (dihydrolipoyl transacylase): QP939_25055.
- Links Thiamin diphosphate + 3-Methyl-2-oxobutanoic acid and 2-Methyl-1-hydroxypropyl-ThPP. 3-Methyl-2-oxobutanoic acid + Thiamin diphosphate <=> 2-Methyl-1-hydroxypropyl-ThPP + CO2 (R07599, EC 1.2.4.4). Catalysed by 2-oxoisovalerate dehydrogenase E1 component subunit alpha: pdhA (QP939_14390), pdhA (QP939_14985); 2-oxoisovalerate dehydrogenase E1 component subunit beta: QP939_25050.
- Links 2-Methyl-1-hydroxypropyl-ThPP + Enzyme N6-(lipoyl)lysine and Thiamin diphosphate + [Dihydrolipoyllysine-residue (2-methylpropanoyl)transferase] S-(2-methylpropanoyl)dihydrolipoyllysine. 2-Methyl-1-hydroxypropyl-ThPP + Enzyme N6-(lipoyl)lysine <=> [Dihydrolipoyllysine-residue (2-methylpropanoyl)transferase] S-(2-methylpropanoyl)dihydrolipoyllysine + Thiamin diphosphate (R07600, EC 1.2.4.4). Catalysed by 2-oxoisovalerate dehydrogenase E1 component subunit alpha: pdhA; 2-oxoisovalerate dehydrogenase E1 component subunit beta: QP939_25050.
- Links Thiamin diphosphate + 4-Methyl-2-oxopentanoate and 3-Methyl-1-hydroxybutyl-ThPP. 4-Methyl-2-oxopentanoate + Thiamin diphosphate <=> 3-Methyl-1-hydroxybutyl-ThPP + CO2 (R07601, EC 1.2.4.4). Catalysed by 2-oxoisovalerate dehydrogenase E1 component subunit alpha: pdhA; 2-oxoisovalerate dehydrogenase E1 component subunit beta: QP939_25050.
- Links 3-Methyl-1-hydroxybutyl-ThPP + Enzyme N6-(lipoyl)lysine and Thiamin diphosphate + [Dihydrolipoyllysine-residue (2-methylpropanoyl)transferase] S-(3-methylbutanoyl)dihydrolipoyllysine. 3-Methyl-1-hydroxybutyl-ThPP + Enzyme N6-(lipoyl)lysine <=> [Dihydrolipoyllysine-residue (2-methylpropanoyl)transferase] S-(3-methylbutanoyl)dihydrolipoyllysine + Thiamin diphosphate (R07602, EC 1.2.4.4). Catalysed by 2-oxoisovalerate dehydrogenase E1 component subunit alpha: pdhA; 2-oxoisovalerate dehydrogenase E1 component subunit beta: QP939_25050.
- Links Thiamin diphosphate + (S)-3-Methyl-2-oxopentanoic acid and 2-Methyl-1-hydroxybutyl-ThPP. (S)-3-Methyl-2-oxopentanoic acid + Thiamin diphosphate <=> 2-Methyl-1-hydroxybutyl-ThPP + CO2 (R07603, EC 1.2.4.4). Catalysed by 2-oxoisovalerate dehydrogenase E1 component subunit alpha: pdhA; 2-oxoisovalerate dehydrogenase E1 component subunit beta: QP939_25050.
- Links 2-Methyl-1-hydroxybutyl-ThPP + Enzyme N6-(lipoyl)lysine and Thiamin diphosphate + [Dihydrolipoyllysine-residue (2-methylpropanoyl)transferase] S-(2-methylbutanoyl)dihydrolipoyllysine. 2-Methyl-1-hydroxybutyl-ThPP + Enzyme N6-(lipoyl)lysine <=> [Dihydrolipoyllysine-residue (2-methylpropanoyl)transferase] S-(2-methylbutanoyl)dihydrolipoyllysine + Thiamin diphosphate (R07604, EC 1.2.4.4). Catalysed by 2-oxoisovalerate dehydrogenase E1 component subunit alpha: pdhA; 2-oxoisovalerate dehydrogenase E1 component subunit beta: QP939_25050.

The pathway described above: Lipoic acid metabolism - Amycolatopsis nalaikhensis
KEGG pathway anw00785
Class: Metabolism > Metabolism of cofactors and vitamins

## Modules complete in this genome
- Lipoic acid biosynthesis, plants and bacteria, octanoyl-ACP => dihydrolipoyl-E2/H (M00881)
